Fatty acid synthesis in Mycobacterium parmense DSM 44553
Subsystem of EMBL GEMs Mycobacterium parmense DSM 44553, a genome-scale metabolic model of Mycobacterium parmense DSM 44553. It holds 3 reactions and 2 genes.
The model file names no subsystems; reactions are grouped by the subsystem or pathway that their identifiers have in BiGG, VMH, KEGG or MetaCyc, so a group may be only a fragment of its pathway.

- Acetyl-CoA + 23 H+ + 8 Malonyl-CoA + 16 Nicotinamide adenine dinucleotide phosphate - reduced → 8 CO2 + 9 Coenzyme A + 7 H2O + 16 Nicotinamide adenine dinucleotide phosphate + Octadecanoate (n-C18:0) in the cytosol. B-ketoacyl synthetase (octadecanoate) (EC 2.3.1.41), encoded by WP_085269805.1 and WP_085271624.1.
- Acetyl-CoA + 22 H+ + 8 Malonyl-CoA + 15 Nicotinamide adenine dinucleotide phosphate - reduced → 8 CO2 + 9 Coenzyme A + 7 H2O + 15 Nicotinamide adenine dinucleotide phosphate + Octadecenoate (n-C18:1) in the cytosol. B-ketoacyl synthetase (n-C18:1), encoded by WP_085269805.1 and WP_085271624.1.
- Acetyl-CoA + 19 H+ + 7 Malonyl-CoA + 13 Nicotinamide adenine dinucleotide phosphate - reduced → 7 CO2 + 8 Coenzyme A + 6 H2O + Hexadecenoate (n-C16:1) + 13 Nicotinamide adenine dinucleotide phosphate in the cytosol. B-ketoacyl synthetase (n-C16:1), encoded by WP_085269805.1 and WP_085271624.1.